L-histidine biosynthesis in Compostibacillus humi

Class: Amino-acid biosynthesis. Proteins placed by automatic annotation (unreviewed entries).

Sub-pathway: L-histidine from 5-phospho-alpha-D-ribose 1-diphosphate
Step 1 of 9: ATP phosphoribosyltransferase (EC 2.4.2.17). Genes: hisG (GCM10010978_09540, A0A8J3EJK3)
  1-(5-phospho-beta-D-ribosyl)-ATP + diphosphate = 5-phospho-alpha-D-ribose 1-diphosphate + ATP [RHEA:18473]
Step 3 of 9: phosphoribosyl-AMP cyclohydrolase (EC 3.5.4.19); phosphoribosyl-ATP diphosphatase (EC 3.6.1.31). Genes: hisI (GCM10010978_09480, A0A8J2ZPX4)
  1-(5-phospho-beta-D-ribosyl)-5'-AMP + H2O = 1-(5-phospho-beta-D-ribosyl)-5-[(5-phospho-beta-D-ribosylamino)methylideneamino]imidazole-4-carboxamide [RHEA:20049]
  1-(5-phospho-beta-D-ribosyl)-ATP + H2O = 1-(5-phospho-beta-D-ribosyl)-5'-AMP + diphosphate + H(+) [RHEA:22828]
Step 4 of 9: 1-(5-phosphoribosyl)-5-[(5-phosphoribosylamino)methylideneamino]imidazole-4-carboxamide isomerase (EC 5.3.1.16). Genes: hisA (GCM10010978_09500, A0A8J2ZQL2)
  1-(5-phospho-beta-D-ribosyl)-5-[(5-phospho-beta-D-ribosylamino)methylideneamino]imidazole-4-carboxamide = 5-[(5-phospho-1-deoxy-D-ribulos-1-ylimino)methylamino]-1-(5-phospho-beta-D-ribosyl)imidazole-4-carboxamide [RHEA:15469]
Step 5 of 9: imidazole glycerol-phosphate synthase (EC 4.3.2.10). Genes: hisF (GCM10010978_09490, A0A8J2ZQ48)
  5-[(5-phospho-1-deoxy-D-ribulos-1-ylimino)methylamino]-1-(5-phospho-beta-D-ribosyl)imidazole-4-carboxamide + L-glutamine = D-erythro-1-(imidazol-4-yl)glycerol 3-phosphate + 5-amino-1-(5-phospho-beta-D-ribosyl)imidazole-4-carboxamide + L-glutamate + H(+) [RHEA:24793]
Step 5 of 9: imidazole glycerol-phosphate synthase (EC 4.3.2.10); glutaminase (EC 3.5.1.2). Genes: hisH (GCM10010978_09510, A0A8J3EJP7)
  5-[(5-phospho-1-deoxy-D-ribulos-1-ylimino)methylamino]-1-(5-phospho-beta-D-ribosyl)imidazole-4-carboxamide + L-glutamine = D-erythro-1-(imidazol-4-yl)glycerol 3-phosphate + 5-amino-1-(5-phospho-beta-D-ribosyl)imidazole-4-carboxamide + L-glutamate + H(+) [RHEA:24793]
  L-glutamine + H2O = L-glutamate + NH4(+) [RHEA:15889]
Step 6 of 9: imidazoleglycerol-phosphate dehydratase (EC 4.2.1.19). Genes: hisB (GCM10010978_09520, A0A8J2ZRV9)
  D-erythro-1-(imidazol-4-yl)glycerol 3-phosphate = 3-(imidazol-4-yl)-2-oxopropyl phosphate + H2O [RHEA:11040]
Step 7 of 9: histidinol-phosphate transaminase (EC 2.6.1.9). Genes: hisC (GCM10010978_29460, A0A8J2XHC6)
  L-histidinol phosphate + 2-oxoglutarate = 3-(imidazol-4-yl)-2-oxopropyl phosphate + L-glutamate [RHEA:23744]
Step 8 of 9: histidinol-phosphatase (EC 3.1.3.15). Genes: GCM10010978_09560 (A0A8J3EKD8)
  L-histidinol phosphate + H2O = L-histidinol + phosphate [RHEA:14465]
Step 9 of 9: histidinol dehydrogenase (EC 1.1.1.23). Genes: hisD (GCM10010978_09530, A0A8J2ZRN3)
  L-histidinol + 2 NAD(+) + H2O = L-histidine + 2 NADH + 3 H(+) [RHEA:20641]

Not placed at a step:
Other members. Genes: hisZ (GCM10010978_09550, A0A8J3EIN9)
